Organism: Tinamus guttatus. Proteins placed by automatic annotation (unreviewed entries).

Sub-pathway: 5-aminolevulinate from glycine
Step 1 of 1: 5-aminolevulinate synthase (EC 2.3.1.37). Genes: N309_02074 (A0A099ZP88)
  succinyl-CoA + glycine + H(+) = 5-aminolevulinate + CO2 + CoA [RHEA:12921]

Sub-pathway: coproporphyrinogen-III from 5-aminolevulinate
Step 1 of 4: porphobilinogen synthase (EC 4.2.1.24). Genes: N309_11041 (A0A099ZCU2)
  2 5-aminolevulinate = porphobilinogen + 2 H2O + H(+) [RHEA:24064]
Step 2 of 4: hydroxymethylbilane synthase (EC 2.5.1.61). Genes: N309_03924 (A0A099Z7C4)
  4 porphobilinogen + H2O = hydroxymethylbilane + 4 NH4(+) [RHEA:13185]
Step 3 of 4: uroporphyrinogen-III synthase (EC 4.2.1.75). Genes: N309_15205 (A0A099ZME0)
  hydroxymethylbilane = uroporphyrinogen III + H2O [RHEA:18965]
Step 4 of 4: uroporphyrinogen decarboxylase (EC 4.1.1.37). Genes: N309_03949 (A0A099YXN6)
  uroporphyrinogen III + 4 H(+) = coproporphyrinogen III + 4 CO2 [RHEA:19865]
  uroporphyrinogen I + 4 H(+) = coproporphyrinogen I + 4 CO2 [RHEA:31239]

Sub-pathway: protoporphyrinogen-IX from coproporphyrinogen-III (O2 route)
Step 1 of 1: coproporphyrinogen oxidase (EC 1.3.3.3). Genes: N309_07710 (A0A099Z926)
  coproporphyrinogen III + O2 + 2 H(+) = protoporphyrinogen IX + 2 CO2 + 2 H2O [RHEA:18257]

Pathway: protoporphyrin-IX biosynthesis (porphyrin-containing compound metabolism) in Tinamus guttatus.
